Organism: Actinoallomurus bryophytorum. Proteins placed by automatic annotation (unreviewed entries).

Member: thymidylate synthase (FAD) (EC 2.1.1.148). Genes: thyX (FB559_7616, A0A543BZP9)
  dUMP + (6R)-5,10-methylene-5,6,7,8-tetrahydrofolate + NADPH + H(+) = dTMP + (6S)-5,6,7,8-tetrahydrofolate + NADP(+) [RHEA:29043]

Pathway: dTTP biosynthesis (pyrimidine metabolism) in Actinoallomurus bryophytorum.
